Organism: Sus scrofa

Receptors in cell-cell communication lists:
EGFR: listed by ConnectomeDB2025; inferred from the human pair; PMID 10085134, 2466334

Ligand: AREG